One subsystem of YL32 (AGStecher/OMM12-Resource), a genome-scale metabolic model of Enterocloster clostridioformis: 33 reactions and 8 genes.

- D-fructose-1-phosphate <=> Glycerone-phosphate + D-Glyceraldehyde in the cytosol. D-Fructose 1-phosphate D-glyceraldehyde-3-phosphate-lyase (EC 4.1.2.13, 4.1.2.7), encoded by QQR01095_1 or QQR03198_1.
- D-fructose-1,6-bisphosphate <=> Glycerone-phosphate + Glyceraldehyde3-phosphate in the cytosol. D-fructose-1,6-bisphosphate D-glyceraldehyde-3-phosphate-lyase (glycerone-phosphate-forming) (EC 4.1.2.13, 4.1.2.7), encoded by QQR01095_1 or QQR03198_1.
- Sedoheptulose 1,7-bisphosphate <=> Glycerone-phosphate + D-Erythrose4-phosphate in the cytosol. Sedoheptulose 1,7-bisphosphate D-glyceraldehyde-3-phosphate-lyase (EC 4.1.2.13, 4.1.2.7), encoded by QQR01095_1 or QQR03198_1.
- 1,6-di-O-phosphonato-beta-D-fructofuranose <=> Glycerone-phosphate + Glyceraldehyde3-phosphate in the cytosol. beta-D-fructose-1,6-bisphosphate D-glyceraldehyde-3-phosphate-lyase (glycerone-phosphate-forming) (EC 4.1.2.13, 4.1.2.7), encoded by QQR01095_1 or QQR03198_1.
- D-fructose-6-phosphate + Glyceraldehyde3-phosphate <=> D-Xylulose5-phosphate + D-Erythrose4-phosphate in the cytosol. D-Fructose 6-phosphate:D-glyceraldehyde-3-phosphate glycolaldehyde transferase (EC 2.2.1.1), encoded by QQQ99299_1.
- D-Ribulose5-phosphate <=> D-Xylulose5-phosphate in the cytosol. D-Ribulose-5-phosphate 3-epimerase (EC 5.1.3.1), encoded by QQR00372_1.
- Glyceraldehyde3-phosphate + Sedoheptulose7-phosphate <=> ribose-5-phosphate + D-Xylulose5-phosphate in the cytosol. Sedoheptulose-7-phosphate:D-glyceraldehyde-3-phosphate glycolaldehyde transferase (EC 2.2.1.1), encoded by QQQ99299_1.
- ribose-5-phosphate <=> D-Ribulose5-phosphate in the cytosol. D-ribose-5-phosphate aldose-ketose-isomerase (EC 5.3.1.6), no gene assigned.
- alpha-D-Ribose 5-phosphate <=> D-Ribulose5-phosphate in the cytosol. D-ribose-5-phosphate aldose-ketose-isomerase (EC 5.3.1.6), no gene assigned.
- ribose-5-phosphate + Aminofructose 6-phosphate <=> Sedoheptulose7-phosphate + Iminoerythrose 4-phosphate in the cytosol. sedoheptulose-7-phosphate:D-glyceraldehyde-3-phosphate glycolaldehydetransferase (EC 2.2.1.1), encoded by QQQ99299_1.
- Glyceraldehyde3-phosphate + Sedoheptulose7-phosphate <=> D-fructose-6-phosphate + D-Erythrose4-phosphate in the cytosol. sedoheptulose-7-phosphate:D-glyceraldehyde-3-phosphate glyceronetransferase (EC 2.2.1.2), encoded by QQR03581_1.
- ATP + D-fructose-6-phosphate => H+ + ADP + D-fructose-1,6-bisphosphate in the cytosol. ATP:D-fructose-6-phosphate 1-phosphotransferase (EC 2.7.1.11), encoded by QQQ98239_1 or QQR00102_1.
- CTP + D-fructose-6-phosphate => H+ + CDP + D-fructose-1,6-bisphosphate in the cytosol. CTP:D-fructose-6-phosphate 1-phosphotransferase (EC 2.7.1.11), encoded by QQQ98239_1 or QQR00102_1.
- UTP + D-fructose-6-phosphate => H+ + UDP + D-fructose-1,6-bisphosphate in the cytosol. UTP:D-fructose-6-phosphate 1-phosphotransferase (EC 2.7.1.11), encoded by QQQ98239_1 or QQR00102_1.
- ITP + D-fructose-6-phosphate => H+ + IDP + D-fructose-1,6-bisphosphate in the cytosol. ITP:D-fructose-6-phosphate 1-phosphotransferase (EC 2.7.1.11), encoded by QQQ98239_1 or QQR00102_1.
- Glyceraldehyde3-phosphate + 6-O-phosphonato-beta-D-fructofuranose <=> D-Xylulose5-phosphate + D-Erythrose4-phosphate in the cytosol. beta-D-Fructose 6-phosphate:D-glyceraldehyde-3-phosphate glycolaldehyde transferase (EC 2.2.1.1), encoded by QQQ99299_1.
- TPP + D-Xylulose5-phosphate <=> Glyceraldehyde3-phosphate + 2-(1,2-Dihydroxyethyl)-TPP in the cytosol. D-xylulose-5-phosphate:thiamin diphosphate glycolaldehydetransferase (EC 2.2.1.1), encoded by QQQ99299_1.
- Glyceraldehyde3-phosphate + Sedoheptulose7-phosphate <=> D-Xylulose5-phosphate + alpha-D-Ribose 5-phosphate in the cytosol. Sedoheptulose-7-phosphate:D-glyceraldehyde-3-phosphate glycolaldehyde transferase (EC 2.2.1.1), encoded by QQQ99299_1.
- Aminofructose 6-phosphate + alpha-D-Ribose 5-phosphate <=> Sedoheptulose7-phosphate + Iminoerythrose 4-phosphate in the cytosol. sedoheptulose-7-phosphate:D-glyceraldehyde-3-phosphate glycolaldehydetransferase (EC 2.2.1.1), encoded by QQQ99299_1.
- ATP + Sedoheptulose7-phosphate => H+ + ADP + Sedoheptulose 1,7-bisphosphate in the cytosol. ATP:Sedoheptulose 7-phosphate 1-phosphotransferase (EC 2.7.1.11), encoded by QQQ98239_1 or QQR00102_1.
- CTP + Sedoheptulose7-phosphate => H+ + CDP + Sedoheptulose 1,7-bisphosphate in the cytosol. CTP:Sedoheptulose 7-phosphate 1-phosphotransferase (EC 2.7.1.11), encoded by QQQ98239_1 or QQR00102_1.
- UTP + Sedoheptulose7-phosphate => H+ + UDP + Sedoheptulose 1,7-bisphosphate in the cytosol. UTP:Sedoheptulose 7-phosphate 1-phosphotransferase (EC 2.7.1.11), encoded by QQQ98239_1 or QQR00102_1.
- ITP + Sedoheptulose7-phosphate => H+ + IDP + Sedoheptulose 1,7-bisphosphate in the cytosol. ITP:Sedoheptulose 7-phosphate 1-phosphotransferase (EC 2.7.1.11), encoded by QQQ98239_1 or QQR00102_1.
- TPP + Sedoheptulose7-phosphate <=> ribose-5-phosphate + 2-(1,2-Dihydroxyethyl)-TPP in the cytosol. D-Sedoheptulose-7-phosphate:thiamin diphosphate glycolaldehydetransferase (EC 2.2.1.1), encoded by QQQ99299_1.
- TPP + Sedoheptulose7-phosphate <=> 2-(1,2-Dihydroxyethyl)-TPP + alpha-D-Ribose 5-phosphate in the cytosol. D-Sedoheptulose-7-phosphate:thiamin diphosphate glycolaldehydetransferase (EC 2.2.1.1), encoded by QQQ99299_1.
- ATP + D-Tagatose 6-phosphate => H+ + ADP + D-Tagatose 1,6-biphosphate in the cytosol. ATP:D-tagatose-6-phosphate 1-phosphotransferase (EC 2.7.1.11), encoded by QQQ98239_1 or QQR00102_1 or QQR02291_1.
- CTP + D-Tagatose 6-phosphate => H+ + CDP + D-Tagatose 1,6-biphosphate in the cytosol. CTP:D-Tagatose 6-phosphate 1-phosphotransferase (EC 2.7.1.11), encoded by QQQ98239_1 or QQR00102_1.
- UTP + D-Tagatose 6-phosphate => H+ + UDP + D-Tagatose 1,6-biphosphate in the cytosol. UTP:D-Tagatose 6-phosphate 1-phosphotransferase (EC 2.7.1.11), encoded by QQQ98239_1 or QQR00102_1.
- ITP + D-Tagatose 6-phosphate => H+ + IDP + D-Tagatose 1,6-biphosphate in the cytosol. ITP:D-Tagatose 6-phosphate 1-phosphotransferase (EC 2.7.1.11), encoded by QQQ98239_1 or QQR00102_1.
- CTP + 6-O-phosphonato-beta-D-fructofuranose => H+ + CDP + 1,6-di-O-phosphonato-beta-D-fructofuranose in the cytosol. CTP:D-fructose-6-phosphate 1-phosphotransferase (EC 2.7.1.11), encoded by QQQ98239_1 or QQR00102_1.
- UTP + 6-O-phosphonato-beta-D-fructofuranose => H+ + UDP + 1,6-di-O-phosphonato-beta-D-fructofuranose in the cytosol. UTP:D-fructose-6-phosphate 1-phosphotransferase (EC 2.7.1.11), encoded by QQQ98239_1 or QQR00102_1.
- ITP + 6-O-phosphonato-beta-D-fructofuranose => H+ + IDP + 1,6-di-O-phosphonato-beta-D-fructofuranose in the cytosol. ITP:D-fructose-6-phosphate 1-phosphotransferase (EC 2.7.1.11), encoded by QQQ98239_1 or QQR00102_1.
- ATP + 6-O-phosphonato-beta-D-fructofuranose => H+ + ADP + 1,6-di-O-phosphonato-beta-D-fructofuranose in the cytosol. ATP:D-fructose-6-phosphate 1-phosphotransferase (EC 2.7.1.11), encoded by QQQ98239_1 or QQR00102_1.

Genes: QQQ98239_1, QQR00102_1, QQQ99299_1, QQR01095_1, QQR03198_1, QQR00372_1, QQR03581_1, QQR02291_1

Subsystem: formaldehyde assimilation II (assimilatory RuMP Cycle)